Organism: Oryza sativa Kitaake
Source: MapMan bin assignment (PLAZA 5.0)

Genes assigned to this bin (4):
OsKitaake02g150700, OsKitaake03g197400, OsKitaake07g238300, OsKitaake11g189700

MapMan bin: Nutrient uptake > metal homeostasis > iron > regulation > iron homeostasis regulator (POPEYE)
Identifier: 25.4.2.1.4
Parent bin: Nutrient uptake > metal homeostasis > iron > regulation
